Acetoin degradation in Nocardiopsis dassonvillei subsp. dassonvillei DSM 43111

Class: Ketone degradation. Proteins placed by automatic annotation (unreviewed entries).

Other members. Genes: Ndas_5005 (D7B878)
